# Glycerolipid metabolism - Theileria equi
KEGG pathway beq00561
Organism: Theileria equi (Eukaryotes > Protists > Alveolates > Apicomplexans)
Genes are placed on KEGG's reference pathway by orthology. The organism may not use every step.
Class: Metabolism > Lipid metabolism

## Triacylglycerol biosynthesis (module M00089, complete in this genome)
1) sn-Glycerol 3-phosphate => 1-Acyl-sn-glycerol 3-phosphate. sn-Glycerol 3-phosphate + Acyl-CoA <=> 1-Acyl-sn-glycerol 3-phosphate + CoA (R00851, EC 2.3.1.15). Catalysed by glycerol-3-phosphate O-acyltransferase / dihydroxyacetone phosphate acyltransferase: BEWA_032350.
2) 1-Acyl-sn-glycerol 3-phosphate => Phosphatidate. Phosphatidate + CoA <=> 1-Acyl-sn-glycerol 3-phosphate + Acyl-CoA (R02241, EC 2.3.1.51). Catalysed by 1-acyl-sn-glycerol-3-phosphate acyltransferase: BEWA_024880.
3) Phosphatidate => 1,2-Diacyl-sn-glycerol. Phosphatidate + H2O <=> 1,2-Diacyl-sn-glycerol + Orthophosphate (R02239, EC 3.1.3.4). Catalysed by phosphatidate phosphatase LPIN: BEWA_008510.
4) 1,2-Diacyl-sn-glycerol => Triacylglycerol. Triacylglycerol + CoA <=> 1,2-Diacyl-sn-glycerol + Acyl-CoA (R02251, EC 2.3.1.20). Catalysed by diacylglycerol O-acyltransferase 1: BEWA_032080.

## Further reactions
Glycerol => sn-Glycerol 3-phosphate. ATP + Glycerol <=> ADP + sn-Glycerol 3-phosphate (R00847, EC 2.7.1.30). Catalysed by glycerol kinase: BEWA_025560.
1,2-Diacyl-sn-glycerol => Phosphatidate. ATP + 1,2-Diacyl-sn-glycerol <=> ADP + Phosphatidate (R02240, EC 2.7.1.107). Catalysed by diacylglycerol kinase (ATP): BEWA_022140.
Glycerol <=> D-Glyceraldehyde. Glycerol + NAD+ <=> D-Glyceraldehyde + NADH + H+ (R01036, EC 1.1.1.21). Catalysed by aldehyde reductase: BEWA_028550.
Glycerol <=> D-Glyceraldehyde. Glycerol + NADP+ <=> D-Glyceraldehyde + NADPH + H+ (R01041, EC 1.1.1.21). Catalysed by aldehyde reductase: BEWA_028550.

## Modules complete in this genome
Triacylglycerol biosynthesis (M00089)
